A KEGG organism pathway
Organism: Grimontia hollisae (Prokaryotes > Bacteria > other Gammaproteobacteria > Grimontia)
The steps and any description are KEGG's general ones. This genome's genes are matched to them by orthology.

Reactions
* D-Glucose 1-phosphate => dTDP-glucose. dTTP + D-Glucose 1-phosphate <=> Diphosphate + dTDP-glucose (R02328, EC 2.7.7.24). Catalysed by glucose-1-phosphate thymidylyltransferase: rfbA (AL542_17455).
* dTDP-glucose => dTDP-4-oxo-6-deoxy-D-glucose. dTDP-glucose <=> dTDP-4-oxo-6-deoxy-D-glucose + H2O (R06513, EC 4.2.1.46). Catalysed by dTDP-glucose 4,6-dehydratase: rfbB (AL542_17440).

The pathway described above: Acarbose and validamycin biosynthesis - Grimontia hollisae
KEGG pathway gho00525
Class: Metabolism > Biosynthesis of other secondary metabolites
